MapMan bin: Secondary metabolism > terpenoids > mevalonate pathway > 3-hydroxy-3-methylglutaryl-CoA reductase
Species: Acer truncatum
Database: MapMan bin assignment (PLAZA 5.0)
Identifier: 9.1.1.3
Parent bin: Secondary metabolism > terpenoids > mevalonate pathway

Genes assigned to this bin (3):
- Atru.chr13.45
- Atru.chr3.59
- Atru.chr5.3582
